A KEGG organism pathway
Organism: Micromonospora halotolerans (Prokaryotes > Bacteria > Actinomycetota > Micromonospora)
The steps and any description are KEGG's general ones. This genome's genes are matched to them by orthology.

[Reaction sequence 1 (genes listed for only part of it)]
1. Pyruvate => (R)-2-Methylmalate. Reaction R07399. No gene is listed for this step.
2. (R)-2-Methylmalate <=> 2-Methylmaleate. (R)-2-Methylmalate <=> 2-Methylmaleate + H2O (R03896, EC 4.2.1.35). Catalysed by 3-isopropylmalate/(R)-2-methylmalate dehydratase large subunit: leuC (RMN56_04815); 3-isopropylmalate/(R)-2-methylmalate dehydratase small subunit: leuD (RMN56_04810).
3. 2-Methylmaleate <=> D-erythro-3-Methylmalate. 2-Methylmaleate + H2O <=> D-erythro-3-Methylmalate (R03898, EC 4.2.1.35). Catalysed by 3-isopropylmalate/(R)-2-methylmalate dehydratase large subunit: leuC; 3-isopropylmalate/(R)-2-methylmalate dehydratase small subunit: leuD.
4. D-erythro-3-Methylmalate <=> 2-Oxobutanoate. 2-Oxobutanoate + CO2 + NADH + H+ <=> D-erythro-3-Methylmalate + NAD+ (R00994, EC 1.1.1.85). Catalysed by 3-isopropylmalate dehydrogenase: RMN56_04945.

[Further reactions]
* Pyruvate => Parapyruvate. Parapyruvate <=> 2 Pyruvate (R00008, EC 4.1.3.17). Catalysed by 4-hydroxy-4-methyl-2-oxoglutarate aldolase: RMN56_28205.
* Pyruvate => (S)-2-Acetolactate. (S)-2-Acetolactate + CO2 <=> 2 Pyruvate (R00226, EC 2.2.1.6). Catalysed by acetolactate synthase I/II/III large subunit: RMN56_04980; acetolactate synthase I/III small subunit: ilvN (RMN56_04975).
* Itaconate <=> Itaconyl-CoA. ATP + Itaconate + CoA <=> ADP + Orthophosphate + Itaconyl-CoA (R02404, EC 6.2.1.5). Catalysed by succinyl-CoA synthetase alpha subunit: sucD (RMN56_15930); succinyl-CoA synthetase beta subunit: sucC (RMN56_15925).

This pathway is C5-Branched dibasic acid metabolism - Micromonospora halotolerans.
KEGG pathway mhaw00660
Class: Metabolism > Carbohydrate metabolism
